Translation factors in Plautia stali symbiont

Genome GCA_000180175.2 (Gammaproteobacteria); 13 of 21 orthologous groups present.

- SUI1, Translation initiation factor 1 (eIF-1/SUI1) (COG0023): E05_16380 (BAN96404.1, 107 aa)
- TufA, Translation elongation factor EF-Tu, a GTPase (COG0050): E05_01030 (BAN94869.1, 394 aa), E05_40740 (BAN98840.1, 394 aa)
- Pth, Peptidyl-tRNA hydrolase (COG0193; EC 3.1.1.29): E05_14160 (BAN96182.1, 195 aa)
- PrfA, Protein chain release factor RF1 (COG0216): E05_14240 (BAN96190.1, 360 aa)
- Efp, Translation elongation factor P (EF-P)/translation initiation factor 5A (eIF-5A) (COG0231): E05_19850 (BAN96751.1, 188 aa), E05_24000 (BAN97166.1, 180 aa)
- Tsf, Translation elongation factor EF-Ts (COG0264): E05_03000 (BAN95066.1, 285 aa)
- InfC, Translation initiation factor IF-3 (COG0290): E05_12310 (BAN95997.1, 157 aa)
- InfA, Translation initiation factor IF-1 (COG0361): E05_10320 (BAN95798.1, 72 aa)
- FusA, Translation elongation factor EF-G, a GTPase (COG0480): E05_40750 (BAN98841.1, 704 aa), E05_49210 (BAN99687.1, 204 aa), E05_49220 (BAN99688.1, 120 aa), E05_49230 (BAN99689.1, 214 aa), E05_49240 (BAN99690.1, 44 aa), E05_49250 (BAN99691.1, 93 aa)
- InfB, Translation initiation factor IF-2, a GTPase (COG0532): E05_19140 (BAN96680.1, 585 aa)
- PrfB, Protein chain release factor PrfB (COG1186): E05_03470 (BAN95113.1, 122 aa), E05_47040 (BAN99470.1, 364 aa)
- SelB, Selenocysteine-specific translation elongation factor SelB (COG3276): E05_28170 (BAN97583.1, 617 aa)
- PrfC, Peptide chain release factor RF-3 (COG4108): E05_50650 (BAN99831.1, 529 aa)
Not found in this genome: SUI2 (COG1093), GCD2 (COG1184), eRF1 (COG1503), GCD7 (COG1601), TIF6 (COG1976), EFB1 (COG2092), TEF1 (COG5256), GCD11 (COG5257)
